sulfoquinovosyl diacylglycerol biosynthesis

Organism: Zea mays B97
Source: MaizeGDB_E2P2_B97 E2P2 pathway table (computationally predicted pathway/genome database)

Steps:
1. UDP-α-D-glucose + sulfite + H+ => UDP-α-D-sulfoquinovopyranose + H2O (EC 3.13.1.1; RXN-1223)
   enzyme: UDP-sulfoquinovose synthase, encoded by Zm00018ab364200
2. UDP-α-D-sulfoquinovopyranose + a 1,2-diacyl-sn-glycerol => a 1,2-diacyl-3-(6-sulfo-α-D-quinovosyl)-sn-glycerol + UDP + H+ (EC 2.4.1; RXN-1224)
   no enzyme is linked to this step in the database

Genes (1): Zm00018ab364200

Identifier: PWYQT-4427
Synonyms: SQDG biosynthesis
Pathway class: Fatty Acid and Lipid Biosynthesis
Evidence in the reference record: computational

Summary (from the reference record of this pathway):
Photosynthetic membranes, such as plant chloroplast membranes, need a certain amount of anionic lipids for their proper function. These anionic lipids can be either provided as phospholipids (i.e. phosphatidylglycerol) or sulfolipids (i.e. sulfoquinovosyldiacylglycerol or SQDG). SQDG is also classified as a glycolipid. However the characteristic structure of SQDG is the unique head group constituent sulfoquinovose, which is a derivative of glucose where 6-hydroxy is replaced by sulfonate. The synthesis of SQDG is not crucial under normal growth condition. It only becomes important when phosphate is limited[PMID 9465123]. Under such conditions, the increase of SQDG levels compensates the decrease of phospholipids and ensures a constant proportion of anionic lipids in chloroplast membranes [PMID 14675442].
